Protein biosynthesis > ribosome biogenesis > large ribosomal subunit (LSU) > LSU processome > 60S ribosomal subunit cytoplasmic maturation > maturation factor (GDP1)
Zea mays, MapMan bin assignment (PLAZA 5.0)

Identifier: 17.1.2.2.3.7
Parent bin: Protein biosynthesis > ribosome biogenesis > large ribosomal subunit (LSU) > LSU processome > 60S ribosomal subunit cytoplasmic maturation

Genes assigned to this bin (1):
- IDP755 (uncharacterized LOC100282803)
